MapMan bin: Cellular respiration > oxidative phosphorylation > alternative NAD(P)H dehydrogenase activities > alternative oxidase (AOx)
Species: Miscanthus sinensis
Database: MapMan bin assignment (PLAZA 5.0)
Identifier: 2.4.2.2
Parent bin: Cellular respiration > oxidative phosphorylation > alternative NAD(P)H dehydrogenase activities

Genes assigned to this bin (8):
Misin11G175100 Misin11G175300 Misin12G222800 Misin12G222700 Misin12G222900 Misin11G175200 Misin07G456800 Misin08G252700
